Glycerophospholipid metabolism in candidate division MSBL1 archaeon SCGC-AAA259E17

Class: Membrane lipid metabolism. Proteins placed by automatic annotation (unreviewed entries).

Member: geranylgeranylglycerol-phosphate geranylgeranyltransferase (EC 2.5.1.42). Genes: AKJ64_02605 (A0A133UEJ1)
  sn-3-O-(geranylgeranyl)glycerol 1-phosphate + (2E,6E,10E)-geranylgeranyl diphosphate = 2,3-bis-O-(geranylgeranyl)-sn-glycerol 1-phosphate + diphosphate [RHEA:18109]
